Vesicle trafficking > post-Golgi trafficking > target membrane fusion > regulation
Ceratophyllum demersum, MapMan bin assignment (PLAZA 5.0)

Identifier: 22.3.5.2
Parent bin: Vesicle trafficking > post-Golgi trafficking > target membrane fusion
Child terms with annotated genes: Vesicle trafficking > post-Golgi trafficking > target membrane fusion > regulation > regulatory protein (VPS45) (1); Vesicle trafficking > post-Golgi trafficking > target membrane fusion > regulation > tethering factor (TNO1) (1); Vesicle trafficking > post-Golgi trafficking > target membrane fusion > regulation > regulatory protein (TMS) (2); Vesicle trafficking > post-Golgi trafficking > target membrane fusion > regulation > regulatory ATPase (NSF/SEC18) (1); Vesicle trafficking > post-Golgi trafficking > target membrane fusion > regulation > regulatory protein (alpha-SNAP/SEC17) (3)

Vesicle trafficking > post-Golgi trafficking > target membrane fusion > regulation > regulatory protein (VPS45) (1):
CDE06G0573

Vesicle trafficking > post-Golgi trafficking > target membrane fusion > regulation > tethering factor (TNO1) (1):
CDE09G0990

Vesicle trafficking > post-Golgi trafficking > target membrane fusion > regulation > regulatory protein (TMS) (2):
- CDE03G0460
- CDE05G2756

Vesicle trafficking > post-Golgi trafficking > target membrane fusion > regulation > regulatory ATPase (NSF/SEC18) (1):
CDE08G0699

Vesicle trafficking > post-Golgi trafficking > target membrane fusion > regulation > regulatory protein (alpha-SNAP/SEC17) (3):
- CDE04G2222
- CDE04G2363
- CDE12G0461
